Base excision repair - Sulfitobacter rhodophyticola
KEGG pathway srhd03410
Organism: Sulfitobacter rhodophyticola (Prokaryotes > Bacteria > Alphaproteobacteria > Sulfitobacter)
Derived from the reference map by orthology, which does not show that the pathway is active here.
Only part of this genome's gene assignments is listed here.
Class: Genetic Information Processing > Replication and repair

Base excision repair (BER) is the predominant DNA damage repair pathway for the processing of small base lesions, derived from oxidation and alkylation damages. BER is normally defined as DNA repair initiated by lesion-specific DNA glycosylases and completed by either of the two sub-pathways: short-patch BER where only one nucleotide is replaced and long-patch BER where 2-13 nucleotides are replaced. Each sub-pathway of BER relies on the formation of protein complexes that assemble at the site of the DNA lesion and facilitate repair in a coordinated fashion. This process of complex formation appears to provide an increase in specificity and efficiency to the BER pathway, thereby facilitating the maintenance of genome integrity by preventing the accumulation of highly toxic repair intermediates.

Genes:
  polA (AB4X18_16860): DNA polymerase I [K02335; EC 2.7.7.7]
  mutM (AB4X18_16070): formamidopyrimidine-DNA glycosylase [K10563; EC 3.2.2.23, 4.2.99.18]
  nth (AB4X18_16335): endonuclease III [K10773; EC 3.2.2.-, 4.2.99.18]
